Metabolic network seed_Seed224324_1 of Aquifex aeolicus (strain VF5): one group of reactions.

- 2'-Deoxyuridine 5'-monophosphate phosphohydrolase (rxn01521): dUMP + H2O => 2'-deoxyuridine + phosphate [cytoplasm]. Genes: peg.580
- dGTP triphosphohydrolase (rxn01352): H(+) + triphosphate + 2'-deoxyguanosine <=> dGTP + H2O [cytoplasm]. Genes: peg.1328
- 2-Phosphoglycolate phosphohydrolase (rxn00980): 2-phosphoglycolate + H2O => glycolate + phosphate [cytoplasm]. Genes: peg.938
- phosphatidylglycerol phosphate phosphatase (periplasm, n-C14:0) (rxn09101): Phosphatidylglycerophosphate (didodecanoyl, n-C12:0) + H2O => Phosphatidylglycerol didodecanoyl + phosphate [cytoplasm]. Genes: peg.230
- phosphatidylglycerol phosphate phosphatase (periplasm, n-C14:0) (rxn09102): Phosphatidylglycerophosphate (ditetradecanoyl, n-C14:0) + H2O => Phosphatidylglycerol ditetradecanoyl + phosphate [cytoplasm]. Genes: peg.230
- phosphatidylglycerol phosphate phosphatase (periplasm, n-C14:1) (rxn09103): Phosphatidylglycerophosphate (ditetradec-7-enoyl, n-C14:1) + H2O => Phosphatidylglycerol ditetradec-7-enoyl + phosphate [cytoplasm]. Genes: peg.230
- phosphatidylglycerol phosphate phosphatase (periplasm, n-C18:1) (rxn09107): Phosphatidylglycerophosphate (dioctadec-11-enoyl, n-C18:1) + H2O => Phosphatidylglycerol dioctadec-11-enoyl + phosphate [cytoplasm]. Genes: peg.230
- isoheptadecanoyl-Phosphatidylglycerophosphate phosphohydrolase (rxn10265): Diisoheptadecanoylphosphatidylglycerophosphate + H2O => Diisoheptadecanoylphosphatidylglycerol + phosphate [cytoplasm]. Genes: peg.230
- anteisoheptadecanoyl-Phosphatidylglycerophosphate phosphohydrolase (rxn10266): Dianteisoheptadecanoylphosphatidylglycerophosphate + H2O => Dianteisoheptadecanoylphosphatidylglycerol + phosphate [cytoplasm]. Genes: peg.230
- isotetradecanoyl-Phosphatidylglycerophosphate phosphohydrolase (rxn10267): Diisotetradecanoylphosphatidylglycerophosphate + H2O => Diisotetradecanoylphosphatidylglycerol + phosphate [cytoplasm]. Genes: peg.230
- isopentadecanoyl-Phosphatidylglycerophosphate phosphohydrolase (rxn10268): Diisopentadecanoylphosphatidylglycerophosphate + H2O => Diisopentadecanoylphosphatidylglycerol + phosphate [cytoplasm]. Genes: peg.230
- anteisopentadecanoyl-Phosphatidylglycerophosphate phosphohydrolase (rxn10269): Dianteisopentadecanoylphosphatidylglycerophosphate + H2O => Dianteisopentadecanoylphosphatidylglycerol + phosphate [cytoplasm]. Genes: peg.230
- isohexadecanoyl-Phosphatidylglycerophosphate phosphohydrolase (rxn10270): Diisohexadecanoylphosphatidylglycerophosphate + H2O => Diisohexadecanoylphosphatidylglycerol + phosphate [cytoplasm]. Genes: peg.230
- phosphatidylglycerol phosphate phosphatase (periplasm, n-C16:0) (rxn09104): Phosphatidylglycerophosphate dihexadecanoyl + H2O => Phosphatidylglycerol dihexadecanoyl + phosphate [cytoplasm]. Genes: peg.230
- phosphatidylglycerol phosphate phosphatase (periplasm, n-C16:1) (rxn09105): Phosphatidylglycerophosphate dihexadec-9-enoyl + H2O => Phosphatidylglycerol dihexadec-9-enoyl + phosphate [cytoplasm]. Genes: peg.230
- phosphatidylglycerol phosphate phosphatase (periplasm, n-C18:0) (rxn09106): Phosphatidylglycerophosphate dioctadecanoyl + H2O => Phosphatidylglycerol dioctadecanoyl + phosphate [cytoplasm]. Genes: peg.230
- 3-Deoxy-D-manno-octulosonate-8-phosphate 8-phosphohydrolase (rxn02404): 3-deoxy-alpha-D-manno-2-octulosonate-8-phosphate + H2O => 3-deoxy-D-manno-octulosonate + phosphate [cytoplasm]. Genes: peg.1504
- Adenosine 3',5'-bisphosphate 3'-phosphohydrolase (rxn00137): adenosine 3',5'-bisphosphate + H2O => AMP + phosphate [cytoplasm]. Genes: peg.244
- 2-hydroxy-5-(methylthio)-3-oxopent-1-enyl phosphate phosphohydrolase (rxn05106): 2-Hydroxy-3-keto-5-methylthiopentenyl-1-phosphate + H2O => 1,2-dihydroxy-3-keto-5-methylthiopentene + phosphate [cytoplasm]. Genes: peg.1370
- D-glycero-beta-D-manno-heptose 1,7-bisphosphate 7-phosphohydrolase (rxn03919): D-glycero-beta-D-manno-heptose 1,7-bisphosphate + H2O => D-glycero-beta-D-manno-heptose 1-phosphate + phosphate [cytoplasm]
- 1D-myo-Inositol 1-phosphate phosphohydrolase (rxn00881): 1D-myo-inositol 1-phosphate + H2O => myo-inositol + phosphate [cytoplasm]. Genes: peg.1375
- 1D-myo-Inositol 4-phosphate phosphohydrolase (rxn00882): 1D-myo-inositol 4-phosphate + H2O => myo-inositol + phosphate [cytoplasm]. Genes: peg.1375
- 1D-myo-Inositol 3-phosphate phosphohydrolase (rxn00883): 1D-myo-inositol 3-phosphate + H2O => myo-inositol + phosphate [cytoplasm]. Genes: peg.1375
- 2,3-diketo-5-methylthiopentyl-1-phosphate keto---enol-isomerase (rxn05105): 2-Hydroxy-3-keto-5-methylthiopentenyl-1-phosphate => 5-methylsulfanyl-2,3-dioxopentyl phosphate [cytoplasm]. Genes: peg.1370
- 2-Amino-4-hydroxy-6-(erythro-1,2,3-trihydroxypropyl) dihydropteridine triphosphate phosphohydrolase (alkaline optimum) (rxn03167): 7,8-Dihydroneopterin 3'-triphosphate + 3 H2O => Dihydroneopterin + 3 H(+) + 3 phosphate [cytoplasm]
- R07280 (rxn05039): 5-Amino-6--5-phosphoribitylaminouracil + H2O => 4--1-D-Ribitylamino-5-aminouracil + phosphate [cytoplasm]

Group: Hydrolases: acting on ester bonds (EC 3.1)
